One subsystem of Gut microbiome atlas model msp_0425, a genome-scale metabolic model of unclassified Clostridiales 6 (metagenomic species pangenome msp_0425): 3 reactions.
The model file names no subsystems; reactions are grouped by the subsystem or pathway that their identifiers have in BiGG, VMH, KEGG or MetaCyc, so a group may be only a fragment of its pathway.

- 2 NADPH + 2 H+ + Trinitrotoluene => H2O + 2 NADP + 4-Hydroxylamino-2,6-dinitrotoluene in the cytosol. rxn07804 (EC 1.-.-.-), no gene assigned.
- 2 NADH + 2 H+ + Trinitrotoluene => H2O + 2 NAD + 4-Hydroxylamino-2,6-dinitrotoluene in the cytosol. rxn07807 (EC 1.-.-.-), no gene assigned.
- 2 NADH + 2 H+ + Trinitrotoluene <=> H2O + 2 NAD + 2-Hydroxylamino-4,6-dinitrotoluene in the cytosol. rxn07832 (EC 1.-.-.-), no gene assigned.

Subsystem: Nitrotoluene degradation